MapMan bin: Protein modification > phosphorylation > TKL protein kinase superfamily > protein kinase (PERK)
Species: Lactuca sativa
Database: MapMan bin assignment (PLAZA 5.0)
Identifier: 18.4.1.22
Parent bin: Protein modification > phosphorylation > TKL protein kinase superfamily

Genes assigned to this bin (8):
Lsat_1_v5_gn_2_76621, Lsat_1_v5_gn_5_118741, Lsat_1_v5_gn_5_130540, Lsat_1_v5_gn_5_103581, Lsat_1_v5_gn_3_60180, Lsat_1_v5_gn_9_109560, Lsat_1_v5_gn_8_95340, Lsat_1_v5_gn_2_86540
